Caffeine and theobromine metabolism
Mus musculus pathway, WikiPathways WP3633
This pathway was inferred from Homo sapiens pathway WP3633.gpml (WP3633_r141028) with a 100.0% conversion rate.
Classified as: xenobiotic metabolic pathway; caffeine metabolic pathway

Metabolism pathway of two compounds commonly found in human samples: caffeine and theobromine.

How the pathway is wired (the order is not curated; it follows the arrows of the diagram):
1. 1,7-dimethyluric acid => 7-methyluric acid (catalysed by Xdh)
2. paraxanthine => AFMU (catalysed by Nat3)
3. paraxanthine => 1,7-dimethyluric acid (catalysed by Cyp1a2, Cyp2a5)
4. paraxanthine => 1-methylxanthine (catalysed by Cyp1a2)
5. paraxanthine => 7-methylxanthine
6. 1-methylxanthine => 1-methyluric acid (catalysed by Xdh)
7. 1-methylxanthine => Xanthine
8. Xanthine -> [Purine metabolism]
9. 7-methylxanthine => Xanthine
10. caffeine => paraxanthine (catalysed by Cyp1a2; XMetDB XMETDB64)
11. caffeine => theobromine
12. theobromine => caffeine
13. theobromine => 3,7-dimethyluric acid (catalysed by Xdh)

Members (4): Cyp1a2, Xdh, Nat3, Cyp2a5

Compounds: theobromine, Xanthine, AFMU, 1-methyluric acid, 3,7-dimethyluric acid, caffeine, paraxanthine, 1-methylxanthine, 1,7-dimethyluric acid, 7-methylxanthine, 7-methyluric acid

Linked pathways: Purine metabolism
Notes on components:
- Xdh: Generally: EC 1.17.3.2
References:
- Denis M. Grant et al. (1983) Variability in caffeine metabolism Clinical Pharmacology and Therapeutics. PMID 6687705